Phosphatidylglycerol biosynthesis in Marinihelvus fidelis

Class: Phospholipid metabolism. Proteins placed by automatic annotation (unreviewed entries).

Sub-pathway: phosphatidylglycerol from CDP-diacylglycerol
Step 2 of 2: phosphatidylglycerophosphatase (EC 3.1.3.27). Genes: F3N42_10255 (A0A5N0T7P1)
  a 1,2-diacyl-sn-glycero-3-phospho-(1'-sn-glycero-3'-phosphate) + H2O = a 1,2-diacyl-sn-glycero-3-phospho-(1'-sn-glycerol) + phosphate [RHEA:33751]
